Glutathione biosynthesis in Rhodobacter viridis

Class: Sulfur metabolism. Proteins placed by automatic annotation (unreviewed entries).

Sub-pathway: glutathione from L-cysteine and L-glutamate
Step 2 of 2: glutathione synthase (EC 6.3.2.3). Genes: gshB (C8J30_103234, A0A318U5C6)
  gamma-L-glutamyl-L-cysteine + glycine + ATP = glutathione + ADP + phosphate + H(+) [RHEA:13557]
